Organism: Oryza rufipogon
Source: OrufipogonCyc enzyme list, placed on PMN pathways by enzyme name (computationally predicted pathway/genome database)

Steps:
1. L-glutamate + L-cysteine + ATP => γ-L-glutamyl-L-cysteine + ADP + phosphate + H+ (EC 6.3.2.2)
   no enzyme is linked to this step in the database
2. glycine + γ-L-glutamyl-L-cysteine + ATP => glutathione + ADP + phosphate + H+ (EC 6.3.2.3)
   enzyme: glutathione synthetase, encoded by ORUFI11G22820, ORUFI12G08560, ORUFI12G15700

Genes (3): ORUFI11G22820, ORUFI12G08560, ORUFI12G15700

The pathway described above is: glutathione biosynthesis

Identifier: GLUTATHIONESYN-PWY
Pathway class: Reductant Biosynthesis
Part of: γ-glutamyl cycle
Evidence in the reference record: experimental

Summary (from the reference record of this pathway):
General background: The tripeptide thiol glutathione (GSH; L-γ-glutamyl-L-cysteinylglycine) is ubiquitous in the vast majority of organisms. It is considered the most abundant low-molecular weight plant thiol reaching concentrations up to 2-3 mM in the cytoplasm [PMID 11489184]. In plants glutathione is linked to many processes, particularly to such involved in protection against a variety of environmental stresses [PMID 1530873]. Glutathione is an antioxidant that counteracts reactive oxygen species thus reducing oxidative stress. It is recognized as a major player in detoxifying xenobiotics [PMID 16665956] by forming less reactive or storage conjugates catalyzed by GHS S-transferases [PMID 15012285]. Glutathione has also been reported to detoxify air pollutants such as ozone and sulfur dioxide [PMID 16668420]. GHS is discussed as important storage form of reduced sulfur regulating inter-organ sulfur allocation and its biosynthesis seems to be coupled with the sulfate assimilation pathway (see sulfate reduction II (assimilatory)) [PMID 12481075]. Moreover, glutathione appears to act as signaling compound and its homeostasis is crucial for various pathways involved in cellular defense and sulfur metabolism [PMID 11997376]. Another main function of glutathione is to dispose supra-optimal concentrations of heavy metals such as cadmium that might affect enzyme functions and metabolic networks in plants. As a precursor for phytochelatin, the principal metal-binding agent in plants, glutathione is considered a vital component for the detoxification of heavy metals [PMID 16594069] [PMID 11402187]. About the pathway: The biosynthesis of glutathione is universally catalyzed in all organisms by two enzymes, glutamate-cysteine ligase [PMID 7937837] [PMID 15180996] regarded as the rate-limiting step of the pathway [PMID 1112810] and glutathione synthetase [PMID 8612643] [PMID 8914526] [PMID 15302873]. Those two steps comprise the conversion of L- glutamate, L-cysteine, glycine and 2 ATP to glutathione. The regulation of the plant enzymes is unlike those reported from other eucaryotes. For the glutamate-cysteine ligase a conformational change has been observed as means to modify enzyme activities in response to redox conditions. That differs from mammalian enzymes that regulate activity through a regulatory subunit of the enzyme [PMID 15180996].
